Spermidine biosynthesis in Limisphaera ngatamarikiensis

Class: Amine and polyamine biosynthesis. Proteins placed by automatic annotation (unreviewed entries).

Sub-pathway: spermidine from putrescine
Step 1 of 1: spermidine synthase (EC 2.5.1.16). Genes: speE (G4L39_02960, A0A6M1RLI0)
  S-adenosyl 3-(methylsulfanyl)propylamine + putrescine = S-methyl-5'-thioadenosine + spermidine + H(+) [RHEA:12721]
